GABRA3: predicted functional interactions
Reactome functional interaction network. Organism: Homo sapiens.

- GABRA3 has a predicted functional interaction (classifier score) with GABRA1 (0.91).